# Citrate cycle (TCA cycle) - Belliella baltica
KEGG pathway bbd00020
Organism: Belliella baltica (Prokaryotes > Bacteria > Bacteroidota > Belliella)
Derived from the reference map by orthology, which does not show that the pathway is active here.
Class: Metabolism > Carbohydrate metabolism

The citrate cycle (TCA cycle, Krebs cycle) is an important aerobic pathway for the final steps of the oxidation of carbohydrates and fatty acids. The cycle starts with acetyl-CoA, the activated form of acetate, derived from glycolysis and pyruvate oxidation for carbohydrates and from beta oxidation of fatty acids. The two-carbon acetyl group in acetyl-CoA is transferred to the four-carbon compound of oxaloacetate to form the six-carbon compound of citrate. In a series of reactions two carbons in citrate are oxidized to CO2 and the reaction pathway supplies NADH for use in the oxidative phosphorylation and other metabolic processes. The pathway also supplies important precursor metabolites including 2-oxoglutarate. At the end of the cycle the remaining four-carbon part is transformed back to oxaloacetate. According to the genome sequence data, many organisms seem to lack genes for the full cycle, but contain genes for specific segments.

## Citrate cycle (TCA cycle, Krebs cycle) (module M00009, complete in this genome)
(1) Acetyl-CoA + Oxaloacetate <=> Citrate. Citrate + CoA <=> Acetyl-CoA + H2O + Oxaloacetate (R00351, EC 2.3.3.1). Catalysed by citrate synthase: Belba_3492.
(2) Citrate <=> Isocitrate. Citrate <=> cis-Aconitate + H2O (R01325, EC 4.2.1.3). Catalysed by aconitate hydratase: Belba_2357, Belba_2406. Then: Isocitrate <=> cis-Aconitate + H2O (R01900, EC 4.2.1.3). Catalysed by aconitate hydratase: Belba_2357, Belba_2406. Alternatively: Citrate <=> Isocitrate (R01324, EC 4.2.1.3). Catalysed by aconitate hydratase: Belba_2357, Belba_2406.
(3) Isocitrate => 2-Oxoglutarate. Isocitrate + NADP+ <=> Oxalosuccinate + NADPH + H+ (R01899, EC 1.1.1.42). Catalysed by isocitrate dehydrogenase: Belba_0102, Belba_3853. Then: Oxalosuccinate <=> 2-Oxoglutarate + CO2 (R00268, EC 1.1.1.42). Catalysed by isocitrate dehydrogenase: Belba_0102, Belba_3853. Alternatively: Isocitrate + NADP+ <=> 2-Oxoglutarate + CO2 + NADPH + H+ (R00267, EC 1.1.1.42). Catalysed by isocitrate dehydrogenase: Belba_0102, Belba_3853.
(4) 2-Oxoglutarate + Enzyme N6-(lipoyl)lysine => [Dihydrolipoyllysine-residue succinyltransferase] S-succinyldihydrolipoyllysine. 2-Oxoglutarate + Thiamin diphosphate <=> 3-Carboxy-1-hydroxypropyl-ThPP + CO2 (R00621, EC 1.2.4.2). Catalysed by 2-oxoglutarate dehydrogenase E1 component: Belba_1340. Then: 3-Carboxy-1-hydroxypropyl-ThPP + Enzyme N6-(lipoyl)lysine <=> [Dihydrolipoyllysine-residue succinyltransferase] S-succinyldihydrolipoyllysine + Thiamin diphosphate (R03316, EC 1.2.4.2). Catalysed by 2-oxoglutarate dehydrogenase E1 component: Belba_1340. Alternatively: 2-Oxoglutarate + Enzyme N6-(lipoyl)lysine <=> [Dihydrolipoyllysine-residue succinyltransferase] S-succinyldihydrolipoyllysine + CO2 (R01700, EC 1.2.4.2). Catalysed by 2-oxoglutarate dehydrogenase E1 component: Belba_1340.
(5) [Dihydrolipoyllysine-residue succinyltransferase] S-succinyldihydrolipoyllysine <=> Succinyl-CoA + Enzyme N6-(dihydrolipoyl)lysine. Succinyl-CoA + Enzyme N6-(dihydrolipoyl)lysine <=> CoA + [Dihydrolipoyllysine-residue succinyltransferase] S-succinyldihydrolipoyllysine (R02570, EC 2.3.1.61). Catalysed by 2-oxoglutarate dehydrogenase E2 component (dihydrolipoamide succinyltransferase): Belba_1341, Belba_3555.
(6) Enzyme N6-(dihydrolipoyl)lysine <=> Enzyme N6-(lipoyl)lysine. Enzyme N6-(dihydrolipoyl)lysine + NAD+ <=> Enzyme N6-(lipoyl)lysine + NADH + H+ (R07618, EC 1.8.1.4). Catalysed by dihydrolipoyl dehydrogenase: Belba_1343, Belba_1843.
(7) Succinyl-CoA <=> Succinate. ATP + Succinate + CoA <=> ADP + Orthophosphate + Succinyl-CoA (R00405, EC 6.2.1.5). Catalysed by succinyl-CoA synthetase alpha subunit: Belba_0015; succinyl-CoA synthetase beta subunit: Belba_2465.
(8) Succinate <=> Fumarate. Quinone + Succinate <=> Hydroquinone + Fumarate (R02164, EC 1.3.5.1). Catalysed by succinate dehydrogenase flavoprotein subunit: Belba_1889; succinate dehydrogenase iron-sulfur subunit: Belba_1890; succinate dehydrogenase cytochrome b subunit: Belba_1888.
(9) Fumarate <=> (S)-Malate. (S)-Malate <=> Fumarate + H2O (R01082, EC 4.2.1.2). Catalysed by fumarate hydratase, class II: Belba_0933.
(10) (S)-Malate <=> Oxaloacetate. (S)-Malate + NAD+ <=> Oxaloacetate + NADH + H+ (R00342, EC 1.1.1.37). Catalysed by malate dehydrogenase: Belba_0394.

## Pyruvate oxidation, pyruvate => acetyl-CoA (module M00307, complete in this genome)
(1) Pyruvate + Thiamin diphosphate => 2-(alpha-Hydroxyethyl)thiamine diphosphate. Pyruvate + Thiamin diphosphate <=> 2-(alpha-Hydroxyethyl)thiamine diphosphate + CO2 (R00014, EC 1.2.4.1). Catalysed by pyruvate dehydrogenase E1 component subunit alpha: Belba_1154; pyruvate dehydrogenase E1 component subunit beta: Belba_0058.
(2) 2-(alpha-Hydroxyethyl)thiamine diphosphate + Enzyme N6-(lipoyl)lysine <=> [Dihydrolipoyllysine-residue acetyltransferase] S-acetyldihydrolipoyllysine + Thiamin diphosphate (R03270, EC 1.2.4.1). Catalysed by pyruvate dehydrogenase E1 component subunit alpha: Belba_1154; pyruvate dehydrogenase E1 component subunit beta: Belba_0058.
(3) [Dihydrolipoyllysine-residue acetyltransferase] S-acetyldihydrolipoyllysine <=> Acetyl-CoA + Enzyme N6-(dihydrolipoyl)lysine. Acetyl-CoA + Enzyme N6-(dihydrolipoyl)lysine <=> CoA + [Dihydrolipoyllysine-residue acetyltransferase] S-acetyldihydrolipoyllysine (R02569, EC 2.3.1.12). Catalysed by pyruvate dehydrogenase E2 component (dihydrolipoyllysine-residue acetyltransferase): Belba_2265.
Alternative to steps 1-3: Pyruvate => Acetyl-CoA. Pyruvate + CoA + NAD+ <=> Acetyl-CoA + CO2 + NADH + H+ (R00209, EC 1.2.1.104). Catalysed by pyruvate dehydrogenase E1 component subunit alpha: Belba_1154; pyruvate dehydrogenase E1 component subunit beta: Belba_0058; dihydrolipoyl dehydrogenase: Belba_1343, Belba_1843; pyruvate dehydrogenase E2 component (dihydrolipoyllysine-residue acetyltransferase): Belba_2265.
(4) Enzyme N6-(dihydrolipoyl)lysine <=> Enzyme N6-(lipoyl)lysine. Reaction R07618 (Belba_1343, Belba_1843), as in step 6 of module M00009.

## Further reactions
Oxaloacetate => Phosphoenolpyruvate. ATP + Oxaloacetate <=> ADP + Phosphoenolpyruvate + CO2 (R00341, EC 4.1.1.49). Catalysed by phosphoenolpyruvate carboxykinase (ATP): Belba_2455.

## Modules complete in this genome
Citrate cycle, first carbon oxidation, oxaloacetate => 2-oxoglutarate (M00010)
Citrate cycle, second carbon oxidation, 2-oxoglutarate => oxaloacetate (M00011)
Gluconeogenesis, oxaloacetate => fructose-6P (M00003)
Citrate cycle (TCA cycle, Krebs cycle) (M00009)
Pyruvate oxidation, pyruvate => acetyl-CoA (M00307)
